Integrated stress response (ISR) signaling pathway - Amyelois transitella (navel orangeworm)
KEGG pathway atra04156
Organism: Amyelois transitella (navel orangeworm) (Eukaryotes > Animals > Insects > Lepidoptera)
Derived from the reference map by orthology, which does not show that the pathway is active here.
Only part of this genome's gene assignments is listed here.
Class: Cellular Processes > Cell growth and death

[Genes]
eIF2alpha (106135972): translation initiation factor 2 subunit 1 [K03237]
eIF2beta (106129754): translation initiation factor 2 subunit 2 [K03238]
eIF2Balpha (106137679): translation initiation factor eIF-2B subunit alpha [K03239]
eIF2Bepsilon (106131136): translation initiation factor eIF-2B subunit epsilon [K03240]
eIF2Bgamma (106132584): translation initiation factor eIF-2B subunit gamma [K03241]
eIF2Bdelta (106133507): translation initiation factor eIF-2B subunit delta [K03680]
eIF2Bbeta (106138598): translation initiation factor eIF-2B subunit beta [K03754]
Hsc70-5 (106137516): molecular chaperone DnaK [K04043]
106134538: chaperonin GroEL [K04077; EC 5.6.1.7]
Hsp83 (106139629): molecular chaperone HtpG [K04079]
crc (106135114): cyclic AMP-dependent transcription factor ATF-4 [K04374]
106133244: serine/threonine-protein phosphatase alpha-2 isoform [K06269; EC 3.1.3.16]
raptor (106133142): regulatory associated protein of mTOR [K07204]
Lst8 (106138317): target of rapamycin complex subunit LST8 [K08266]
Atg8 (106134975): GABA(A) receptor-associated protein [K08341]
Lon (106129664): ATP-dependent Lon protease [K08675; EC 3.4.21.53]
Hsc70-3 (106141736): endoplasmic reticulum chaperone BiP [K09490; EC 5.6.1.10]
106136878: eukaryotic translation initiation factor 2-alpha kinase 1 [K16194; EC 2.7.11.1]
Gcn2 (106136271): eukaryotic translation initiation factor 2-alpha kinase 4 [K16196; EC 2.7.11.1]
Tti1 (106133117): TELO2-interacting protein 1 [K20403]
106132084: coiled-coil-helix-coiled-coil-helix domain-containing protein 10, mitochondrial [K22758]
